Organism: Nitrococcus mobilis Nb-231. Proteins placed by automatic annotation (unreviewed entries).

Sub-pathway: IMP from 5-formamido-1-(5-phospho-D-ribosyl)imidazole-4-carboxamide
Step 1 of 1: IMP cyclohydrolase (EC 3.5.4.10); phosphoribosylaminoimidazolecarboxamide formyltransferase (EC 2.1.2.3). Genes: purH (NB231_13556, A4BSG4)
  IMP + H2O = 5-formamido-1-(5-phospho-D-ribosyl)imidazole-4-carboxamide [RHEA:18445]
  (6R)-10-formyltetrahydrofolate + 5-amino-1-(5-phospho-beta-D-ribosyl)imidazole-4-carboxamide = 5-formamido-1-(5-phospho-D-ribosyl)imidazole-4-carboxamide + (6S)-5,6,7,8-tetrahydrofolate [RHEA:22192]

Sub-pathway: N(1)-(5-phospho-D-ribosyl)glycinamide from 5-phospho-alpha-D-ribose 1-diphosphate
Step 1 of 2: amidophosphoribosyltransferase (EC 2.4.2.14). Genes: purF (NB231_00984, A4BRW2)
  5-phospho-beta-D-ribosylamine + L-glutamate + diphosphate = 5-phospho-alpha-D-ribose 1-diphosphate + L-glutamine + H2O [RHEA:14905]
Step 2 of 2: phosphoribosylamine--glycine ligase (EC 6.3.4.13). Genes: purD (NB231_13561, A4BSG5)
  5-phospho-beta-D-ribosylamine + glycine + ATP = N(1)-(5-phospho-beta-D-ribosyl)glycinamide + ADP + phosphate + H(+) [RHEA:17453]

Sub-pathway: N(2)-formyl-N(1)-(5-phospho-D-ribosyl)glycinamide from N(1)-(5-phospho-D-ribosyl)glycinamide (10-formyl THF route)
Step 1 of 1: phosphoribosylglycinamide formyltransferase 1 (EC 2.1.2.2). Genes: purN (NB231_08625, A4BSN8)
  N(1)-(5-phospho-beta-D-ribosyl)glycinamide + (6R)-10-formyltetrahydrofolate = N(2)-formyl-N(1)-(5-phospho-beta-D-ribosyl)glycinamide + (6S)-5,6,7,8-tetrahydrofolate + H(+) [RHEA:15053]

Sub-pathway: 5-amino-1-(5-phospho-D-ribosyl)imidazole from N(2)-formyl-N(1)-(5-phospho-D-ribosyl)glycinamide
Step 1 of 2: phosphoribosylformylglycinamidine synthase (EC 6.3.5.3). Genes: purL (NB231_12379, A4BPN3)
  N(2)-formyl-N(1)-(5-phospho-beta-D-ribosyl)glycinamide + L-glutamine + ATP + H2O = 2-formamido-N(1)-(5-O-phospho-beta-D-ribosyl)acetamidine + L-glutamate + ADP + phosphate + H(+) [RHEA:17129]
Step 2 of 2: phosphoribosylformylglycinamidine cyclo-ligase (EC 6.3.3.1). Genes: purM (NB231_08620, A4BSN7)
  2-formamido-N(1)-(5-O-phospho-beta-D-ribosyl)acetamidine + ATP = 5-amino-1-(5-phospho-beta-D-ribosyl)imidazole + ADP + phosphate + H(+) [RHEA:23032]

Sub-pathway: 5-amino-1-(5-phospho-D-ribosyl)imidazole-4-carboxylate from 5-amino-1-(5-phospho-D-ribosyl)imidazole (N5-CAIR route)
Step 1 of 2: 5-(carboxyamino)imidazole ribonucleotide synthase (EC 6.3.4.18). Genes: purK (NB231_13076, A4BVM5)
  5-amino-1-(5-phospho-beta-D-ribosyl)imidazole + hydrogencarbonate + ATP = 5-carboxyamino-1-(5-phospho-D-ribosyl)imidazole + ADP + phosphate + 2 H(+) [RHEA:19317]
Step 2 of 2: 5-(carboxyamino)imidazole ribonucleotide mutase (EC 5.4.99.18). Genes: purE (NB231_13071, A4BVM4)
  5-carboxyamino-1-(5-phospho-D-ribosyl)imidazole + H(+) = 5-amino-1-(5-phospho-D-ribosyl)imidazole-4-carboxylate [RHEA:13193]

Sub-pathway: 5-amino-1-(5-phospho-D-ribosyl)imidazole-4-carboxamide from 5-amino-1-(5-phospho-D-ribosyl)imidazole-4-carboxylate
Step 1 of 2: phosphoribosylaminoimidazolesuccinocarboxamide synthase (EC 6.3.2.6). Genes: purC (NB231_13391, A4BSD1)
  5-amino-1-(5-phospho-D-ribosyl)imidazole-4-carboxylate + L-aspartate + ATP = (2S)-2-[5-amino-1-(5-phospho-beta-D-ribosyl)imidazole-4-carboxamido]succinate + ADP + phosphate + 2 H(+) [RHEA:22628]
Step 2 of 2: adenylosuccinate lyase (EC 4.3.2.2). Genes: NB231_01549 (A4BVS9)
  N(6)-(1,2-dicarboxyethyl)-AMP = fumarate + AMP [RHEA:16853]
  (2S)-2-[5-amino-1-(5-phospho-beta-D-ribosyl)imidazole-4-carboxamido]succinate = 5-amino-1-(5-phospho-beta-D-ribosyl)imidazole-4-carboxamide + fumarate [RHEA:23920]

Sub-pathway: formate from 10-formyl-5,6,7,8-tetrahydrofolate
Step 1 of 1: formyltetrahydrofolate deformylase (EC 3.5.1.10). Genes: purU (NB231_10058, A4BNI9)
  (6R)-10-formyltetrahydrofolate + H2O = (6S)-5,6,7,8-tetrahydrofolate + formate + H(+) [RHEA:19833]

Pathway: IMP biosynthesis via de novo pathway (purine metabolism) in Nitrococcus mobilis Nb-231.
